MapMan bin: Protein biosynthesis > organelle machinery > mitochondrial ribosome > large ribosomal subunit proteome > component mtRPL15
Species: Micromonas commoda
Database: MapMan bin assignment (PLAZA 5.0)
Identifier: 17.7.1.1.14
Parent bin: Protein biosynthesis > organelle machinery > mitochondrial ribosome > large ribosomal subunit proteome

Genes assigned to this bin (1):
- MCO05G392
